MapMan bin: Polyamine metabolism > spermidine/spermine > synthesis > S-adenosyl methionine decarboxylase
Species: Cyanidioschyzon merolae
Database: MapMan bin assignment (Mercator4 X4, Ensembl Plants 39)
Identifier: 8.2.1.1
Parent bin: Polyamine metabolism > spermidine/spermine > synthesis

Genes assigned to this bin (1):
- CYME_CMO012C (S-adenosylmethionine decarboxylase)
